Glycine biosynthesis in Ureibacillus sinduriensis BLB-1 = JCM 15800

Class: Amino-acid biosynthesis. Proteins placed by automatic annotation (unreviewed entries).

Sub-pathway: glycine from L-serine
Step 1 of 1: glycine hydroxymethyltransferase (EC 2.1.2.1). Genes: glyA (CD33_09025, A0A0A3HTQ6)
  (6R)-5,10-methylene-5,6,7,8-tetrahydrofolate + glycine + H2O = (6S)-5,6,7,8-tetrahydrofolate + L-serine [RHEA:15481]
